Organism: Gallaecimonas xiamenensis 3-C-1. Proteins placed by automatic annotation (unreviewed entries).

Sub-pathway: UDP-alpha-D-glucuronate from UDP-alpha-D-glucose
Step 1 of 1: UDP-glucose 6-dehydrogenase (EC 1.1.1.22). Genes: B3C1_06759 (K2IXZ8)
  UDP-alpha-D-glucose + 2 NAD(+) + H2O = UDP-alpha-D-glucuronate + 2 NADH + 3 H(+) [RHEA:23596]

Pathway: UDP-alpha-D-glucuronate biosynthesis (nucleotide-sugar biosynthesis) in Gallaecimonas xiamenensis 3-C-1.
